Pathway: Fluorobenzoate degradation - Vibrio cyclitrophicus
KEGG pathway vcc00364
Organism: Vibrio cyclitrophicus (Prokaryotes > Bacteria > other Gammaproteobacteria > Vibrio)
The steps and any description are KEGG's general ones. This genome's genes are matched to them by orthology.
Class: Metabolism > Xenobiotics biodegradation and metabolism

[Reactions]
5-Fluoromuconolactone => 2-Maleylacetate. 5-Fluoromuconolactone + H2O <=> 2-Maleylacetate + Hydrofluoric acid (R08120, EC 3.1.1.45). Catalysed by carboxymethylenebutenolidase: FAZ90_06805.
4-Fluoromuconolactone => 2-Maleylacetate. 4-Fluoromuconolactone + H2O <=> 2-Maleylacetate + Hydrofluoric acid (R08121, EC 3.1.1.45). Catalysed by carboxymethylenebutenolidase: FAZ90_06805.
